# Sulfur relay system - Limibacterium fermenti
KEGG pathway lfg04122
Organism: Limibacterium fermenti (Prokaryotes > Bacteria > Bacteroidota > Limibacterium)
Genes are placed on KEGG's reference pathway by orthology. The organism may not use every step.
Only part of this genome's gene assignments is listed here.
Class: Genetic Information Processing > Folding, sorting and degradation

Genes
mnmA (ABNK31_16095): tRNA-uridine 2-sulfurtransferase [K00566; EC 2.8.1.13]
